One subsystem of EMBL GEMs Planococcus rifietoensis M8, a genome-scale metabolic model of Planococcus rifietoensis M8: 12 reactions and 9 genes.
The model file names no subsystems; reactions are grouped by the subsystem or pathway that their identifiers have in BiGG, VMH, KEGG or MetaCyc, so a group may be only a fragment of its pathway.

1. Sedoheptulose 1,7-bisphosphate D-glyceraldehyde-3-phosphate-lyase, EC 4.1.2.13
   Sedoheptulose 1,7-bisphosphate <=> Dihydroxyacetone phosphate + D-Erythrose 4-phosphate  (cytosol)
   Genes: WP_058383185.1

2. Transaldolase, EC 2.2.1.2
   Glyceraldehyde 3-phosphate + Sedoheptulose 7-phosphate <=> D-Erythrose 4-phosphate + D-Fructose 6-phosphate  (cytosol)
   Genes: WP_058382947.1

3. Transketolase, EC 2.2.1.1
   D-Erythrose 4-phosphate + D-Xylulose 5-phosphate <=> D-Fructose 6-phosphate + Glyceraldehyde 3-phosphate  (cytosol)
   Genes: WP_058380514.1

4. Transketolase, EC 2.2.1.1
   Alpha-D-Ribose 5-phosphate + D-Xylulose 5-phosphate <=> Glyceraldehyde 3-phosphate + Sedoheptulose 7-phosphate  (cytosol)
   Genes: WP_058380514.1

5. G6PDH1, EC 1.1.1.363
   D-Glucose 6-phosphate + Nicotinamide adenine dinucleotide => 6-phospho-D-glucono-1,5-lactone + H+ + Nicotinamide adenine dinucleotide - reduced  (cytosol)

6. 6-phosphogluconolactonase, EC 3.1.1.31
   6-phospho-D-glucono-1,5-lactone + H2O => 6-Phospho-D-gluconate + H+  (cytosol)
   Genes: WP_058381985.1

7. 6-phosphogluconate dehydratase, EC 4.2.1.12
   6-Phospho-D-gluconate => 2-Dehydro-3-deoxy-D-gluconate 6-phosphate + H2O  (cytosol)

8. 2-dehydro-3-deoxy-phosphogluconate aldolase, EC 4.1.2.55
   2-Dehydro-3-deoxy-D-gluconate 6-phosphate => Glyceraldehyde 3-phosphate + Pyruvate  (cytosol)
   Genes: WP_058383144.1

9. Phosphogluconate dehydrogenase, EC 1.1.1.44
   6-Phospho-D-gluconate + Nicotinamide adenine dinucleotide phosphate => CO2 + Nicotinamide adenine dinucleotide phosphate - reduced + D-Ribulose 5-phosphate  (cytosol)
   Genes: WP_058380758.1

10. Ribulose 5-phosphate 3-epimerase, EC 5.1.3.1
   D-Ribulose 5-phosphate <=> D-Xylulose 5-phosphate  (cytosol)
   Genes: WP_058383549.1

11. Ribose-5-phosphate isomerase, EC 5.3.1.6
   Alpha-D-Ribose 5-phosphate <=> D-Ribulose 5-phosphate  (cytosol)
   Genes: WP_058382957.1

12. Glucose 6 phosphate isomerase, EC 5.3.1.9
   D-Glucose 6-phosphate <=> Beta D glucose 6 phosphate  (cytosol)
   Genes: WP_058381433.1

Genes: WP_058383144.1, WP_058383185.1, WP_058381433.1, WP_058380758.1, WP_058381985.1, WP_058383549.1, WP_058382957.1, WP_058382947.1, WP_058380514.1

Subsystem: Pentose phosphate pathway